Organism: Avicennia marina
Source: MapMan bin assignment (PLAZA 5.0)

T3-class gamma-glutamyl transpeptidase (1):
MSTRG.19539

MapMan bin: Protein homeostasis > proteolysis > threonine-type peptidase activities
Identifier: 19.4.4
Parent bin: Protein homeostasis > proteolysis
Child terms with annotated genes: Protein homeostasis > proteolysis > threonine-type peptidase activities > T3-class gamma-glutamyl transpeptidase (GGT) (1)
